Glyoxylate and dicarboxylate metabolism in Eubacterium rectale ATCC 33656
Subsystem of AGORA2 Eubacterium rectale ATCC 33656, a genome-scale metabolic model of Eubacterium rectale ATCC 33656, version 2.01. It holds 5 reactions and 8 genes.

reaction | equation | compartment | EC | gene rule | PMID
lacaldehyde reductase (S-propane-1,2-diol forming) | proton + (S)-lactaldehyde + Nicotinamide adenine dinucleotide - reduced ⇌ (S)-propane-1,2-diol + Nicotinamide adenine dinucleotide | cytosol | 1.1.1.77 | 515619.16.peg.989 | -
Phosphoglycolate Phosphatase | 2-phosphonatoglycolate(3-) + Water → glycolate + hydrogenphosphate | cytosol | 3.1.3.18 | 515619.16.peg.315 or 515619.16.peg.2085 | -
L(+)-tartrate dehydratase | L-tartrate → Water + Oxaloacetate | cytosol | 4.2.1.32 | (515619.16.peg.2811 or 515619.16.peg.8) or (515619.16.peg.7 or 515619.16.peg.2812) | -
tartronate semialdehyde reductase irreversible | 2-Hydroxy-3-oxopropanoate + proton + Nicotinamide adenine dinucleotide - reduced → D-glycerate + Nicotinamide adenine dinucleotide | cytosol | - | 515619.16.peg.2366 | -
tartronate semialdehyde reductase, NADP | 2-Hydroxy-3-oxopropanoate + proton + Nicotinamide adenine dinucleotide phosphate - reduced ⇌ D-glycerate + Nicotinamide adenine dinucleotide phosphate | cytosol | 1.1.1.60 | 515619.16.peg.2366 | -

Genes: 515619.16.peg.989, 515619.16.peg.315, 515619.16.peg.2085, 515619.16.peg.2811, 515619.16.peg.8, 515619.16.peg.7, 515619.16.peg.2812, 515619.16.peg.2366